# Phosphotransferase system (PTS) - Actomonas lomoniglobus
KEGG pathway slom02060
Organism: Actomonas lomoniglobus (Prokaryotes > Bacteria > Verrucomicrobiota > Actomonas)
The steps and any description are KEGG's general ones. This genome's genes are matched to them by orthology.
Class: Environmental Information Processing > Membrane transport

## Interactions and regulation (reference wiring, genes placed by orthology)
ptsP activates PXH66_06005 [ptsH]/PXH66_22845 [ptsH] by phosphorylation.
PXH66_06005 [ptsH]/PXH66_22845 [ptsH] activates PXH66_01070 [fruB] by phosphorylation.

## Genes
ptsP (PXH66_11490): phosphoenolpyruvate--protein phosphotransferase [K08483; EC 2.7.3.9]
PXH66_06005: HPr family phosphocarrier protein [K02784]
PXH66_22845: HPr family phosphocarrier protein [K02784]
PXH66_01070: PTS sugar transporter subunit IIA [K02768; EC 2.7.1.202]
